Organism: Crocosphaera subtropica ATCC 51142, genome GCF_000017845.1 (Cyanobacteriota); 44 of 67 orthologous groups of one pathway present.

- DusA, tRNA-dihydrouridine synthase (COG0042; EC 1.3.1.91): CCE_RS12695 (WP_009544630.1, 335 aa), CCE_RS14260 (WP_009547677.1, 337 aa)
  (1) 5,6-dihydrouridine(20) in tRNA + NADP(+) = uridine(20) in tRNA + NADPH + H(+). (2) 5,6-dihydrouridine(20) in tRNA + NAD(+) = uridine(20) in tRNA + NADH + H(+)
- MiaA, tRNA A37 N6-isopentenylltransferase MiaA (COG0324; EC 2.5.1.75): CCE_RS08860 (WP_009545682.1, 301 aa)
  adenosine(37) in tRNA + dimethylallyl diphosphate = N(6)-dimethylallyladenosine(37) in tRNA + diphosphate
- MiaB, tRNA A37 methylthiotransferase MiaB (COG0621; EC 2.8.4.3): CCE_RS13280 (WP_009544509.1, 448 aa), CCE_RS20885 (WP_009543507.1, 437 aa)
  N(6)-dimethylallyladenosine(37) in tRNA + (sulfur carrier)-SH + AH2 + 2 S-adenosyl-L-methionine = 2-methylsulfanyl-N(6)-dimethylallyladenosine(37) in tRNA + (sulfur carrier)-H + 5'-deoxyadenosine + L-methionine + A + S-adenosyl-L-homocysteine + 2 H(+)
- MiaE, tRNA isopentenyl-2-thiomethyl-A37 hydroxylase MiaE (COG4445): CCE_RS16725 (WP_009545293.1, 198 aa)
- TsaB, tRNA A37 threonylcarbamoyladenosine modification protein TsaB (COG1214): CCE_RS14625 (WP_009547764.1, 212 aa)
- TsaC, tRNA A37 threonylcarbamoyladenosine synthetase subunit TsaC/SUA5/YrdC (COG0009; EC 2.7.7.87): CCE_RS05045 (WP_009547044.1, 215 aa), CCE_RS08185 (WP_009545548.1, 217 aa), CCE_RS19825 (WP_009543723.1, 199 aa)
  L-threonine + hydrogencarbonate + ATP = L-threonylcarbamoyladenylate + diphosphate + H2O
- TsaD, tRNA A37 threonylcarbamoyltransferase TsaD (COG0533; EC 2.3.1.234): CCE_RS00990 (WP_009546706.1, 346 aa)
  L-threonylcarbamoyladenylate + adenosine(37) in tRNA = N(6)-L-threonylcarbamoyladenosine(37) in tRNA + AMP + H(+)
- TsaE, tRNA A37 threonylcarbamoyladenosine biosynthesis protein TsaE (COG0802): CCE_RS19210 (WP_009543848.1, 156 aa)
- TrmB, tRNA G46 N7-methylase TrmB (COG0220; EC 2.1.1.33): CCE_RS03770 (WP_009546029.1, 211 aa)
  guanosine(46) in tRNA + S-adenosyl-L-methionine = N(7)-methylguanosine(46) in tRNA + S-adenosyl-L-homocysteine
- TrmD, tRNA G37 N-methylase TrmD (COG0336; EC 2.1.1.228): CCE_RS10600 (WP_009546981.1, 242 aa)
  guanosine(37) in tRNA + S-adenosyl-L-methionine = N(1)-methylguanosine(37) in tRNA + S-adenosyl-L-homocysteine + H(+)
- MnmA, tRNA U34 2-thiouridine synthase MnmA/TrmU, contains the PP-loop ATPase domain (COG0482; EC 2.8.1.13): CCE_RS17185 (WP_024750372.1, 355 aa)
  S-sulfanyl-L-cysteinyl-[protein] + uridine(34) in tRNA + AH2 + ATP = 2-thiouridine(34) in tRNA + L-cysteinyl-[protein] + A + AMP + diphosphate + H(+)
- MnmC, tRNA U34 5-methylaminomethyl-2-thiouridine-forming methyltransferase MnmC (COG4121; EC 2.1.1.61): CCE_RS13530 (WP_009547329.1, 288 aa)
  5-aminomethyl-2-thiouridine(34) in tRNA + S-adenosyl-L-methionine = 5-methylaminomethyl-2-thiouridine(34) in tRNA + S-adenosyl-L-homocysteine + H(+)
- MnmE, tRNA U34 5-carboxymethylaminomethyl modifying GTPase MnmE/TrmE (COG0486): CCE_RS00345 (WP_009543129.1, 537 aa), CCE_RS21635 (WP_198019420.1, 457 aa)
- MnmG, tRNA U34 5-carboxymethylaminomethyl modifying enzyme MnmG/GidA (COG0445): CCE_RS11640 (WP_009544846.1, 634 aa)
- PcnB, tRNA nucleotidyltransferase/poly(A) polymerase (COG0617; EC 2.7.7.72): CCE_RS15980 (WP_009545447.1, 422 aa), CCE_RS19845 (WP_009543719.1, 905 aa)
  a tRNA precursor + 2 CTP + ATP = a tRNA with a 3' CCA end + 3 diphosphate
- QueA, S-adenosylmethionine:tRNA-ribosyltransferase-isomerase (queuine synthetase) (COG0809; EC 2.4.99.17): CCE_RS02110 (WP_009546526.1, 361 aa)
  7-aminomethyl-7-carbaguanosine(34) in tRNA + S-adenosyl-L-methionine = epoxyqueuosine(34) in tRNA + adenine + L-methionine + 2 H(+)
- QueC, 7-cyano-7-deazaguanine synthase (queuosine biosynthesis) (COG0603; EC 6.3.4.20): CCE_RS06510 (WP_009544195.1, 233 aa)
  7-carboxy-7-carbaguanine + NH4(+) + 2 ATP = 7-cyano-7-carbaguanine + 2 AMP + 2 diphosphate + 2 H(+)
- QueD, 6-pyruvoyl-tetrahydropterin synthase (COG0720; EC 4.1.2.50): CCE_RS02370 (WP_009546577.1, 291 aa), CCE_RS10030 (WP_009546868.1, 130 aa)
  7,8-dihydroneopterin 3'-triphosphate + H2O = 6-carboxy-5,6,7,8-tetrahydropterin + triphosphate + acetaldehyde + 2 H(+)
- QueE, 7-carboxy-7-deazaguanine synthase NrdG/QueE (COG0602; EC:4.3.99.3): CCE_RS04790 (WP_009547094.1, 213 aa), CCE_RS12020 (WP_009544769.1, 209 aa)
  6-carboxy-5,6,7,8-tetrahydropterin + H(+) = 7-carboxy-7-carbaguanine + NH4(+)
- QueFC, NADPH-dependent 7-cyano-7-deazaguanine reductase QueF, C-terminal domain (COG0780; EC 1.7.1.13): CCE_RS15725 (WP_009545498.1, 134 aa)
  7-aminomethyl-7-carbaguanine + 2 NADP(+) = 7-cyano-7-carbaguanine + 2 NADPH + 3 H(+)
- QueG, Epoxyqueuosine reductase QueG (queuosine biosynthesis) (COG1600; EC 1.17.99.6): CCE_RS03590 (WP_009545992.1, 309 aa)
  epoxyqueuosine(34) in tRNA + AH2 = queuosine(34) in tRNA + A + H2O
- Gcd14, tRNA A58 N-methylase Trm61 (COG2519; EC 2.1.1.220): CCE_RS02525 (WP_009546608.1, 386 aa)
  adenosine(58) in tRNA + S-adenosyl-L-methionine = N(1)-methyladenosine(58) in tRNA + S-adenosyl-L-homocysteine + H(+)
- SelU, tRNA 2-selenouridine synthase SelU, contains rhodanese domain (COG2603; EC 2.5.1.-): CCE_RS05310 (WP_009543951.1, 353 aa)
- SpoU, tRNA G18 (ribose-2'-O)-methylase SpoU (COG0566; EC 2.1.1.34): CCE_RS01940 (WP_009546490.1, 262 aa), CCE_RS08510 (WP_009545613.1, 292 aa), CCE_RS11710 (WP_009544832.1, 219 aa)
  guanosine(18) in tRNA + S-adenosyl-L-methionine = 2'-O-methylguanosine(18) in tRNA + S-adenosyl-L-homocysteine + H(+)
- TadA, tRNA(Arg) A34 adenosine deaminase TadA (COG0590; EC 3.5.4.33): CCE_RS06025 (WP_009544099.1, 162 aa), CCE_RS18655 (WP_024750138.1, 143 aa)
  adenosine(34) in tRNA + H2O + H(+) = inosine(34) in tRNA + NH4(+)
- RluF, tRNA(Tyr)-35 pseudouridylate synthase RluF (COG1187): CCE_RS21215 (WP_009543440.1, 259 aa), CCE_RS22160 (WP_009543247.1, 206 aa)
- Tgt, Queuine/archaeosine tRNA-ribosyltransferase (COG0343; EC 2.4.2.29): CCE_RS00765 (WP_009543047.1, 365 aa)
  7-aminomethyl-7-carbaguanine + guanosine(34) in tRNA = 7-aminomethyl-7-carbaguanosine(34) in tRNA + guanine
- TilS, tRNA(Ile)-lysidine synthase TilS/MesJ or tRNA-C32 2-thiocytidine synthase TtcA (COG0037; EC 6.3.4.19;EC 2.8.1.-): CCE_RS12315 (WP_009544709.1, 323 aa)
  cytidine(34) in tRNA(Ile2) + L-lysine + ATP = lysidine(34) in tRNA(Ile2) + AMP + diphosphate + H(+)
- Trm4, tRNA-C34 or C48 C5-methylase Trm4/Trm9 (COG0144; EC:2.1.1.229;EC 2.1.1.-): CCE_RS02590 (WP_009546622.1, 452 aa)
  5-(carboxymethyl)uridine(34) in tRNA + S-adenosyl-L-methionine = 5-(2-methoxy-2-oxoethyl)uridine(34) in tRNA + S-adenosyl-L-homocysteine
- Trm5, tRNA-G37 N-methylase Trm5 (COG2520; EC 2.1.1.228): CCE_RS17950 (WP_009545051.1, 255 aa)
  guanosine(37) in tRNA + S-adenosyl-L-methionine = N(1)-methylguanosine(37) in tRNA + S-adenosyl-L-homocysteine + H(+)
- TrmA, tRNA/tmRNA/rRNA uracil-C5-methylase, TrmA/RlmC/RlmD family (COG2265; EC 2.1.1.35;EC 2.1.1.189;EC 2.1.1.190): CCE_RS06315 (WP_009544159.1, 455 aa)
  uridine(54) in tRNA + S-adenosyl-L-methionine = 5-methyluridine(54) in tRNA + S-adenosyl-L-homocysteine + H(+); uridine(747) in 23S rRNA + S-adenosyl-L-methionine = 5-methyluridine(747) in 23S rRNA + S-adenosyl-L-homocysteine + H(+); uridine(1939) in 23S rRNA + S-adenosyl-L-methionine = 5-methyluridine(1939) in 23S rRNA + S-adenosyl-L-homocysteine + H(+)
- TrmFO, Folate-dependent tRNA-U54 methylase TrmFO/GidA (COG1206; EC 2.1.1.74): CCE_RS03745 (WP_009546024.1, 460 aa)
  (1) uridine(54) in tRNA + (6R)-5,10-methylene-5,6,7,8-tetrahydrofolate + NADH + H(+) = 5-methyluridine(54) in tRNA + (6S)-5,6,7,8-tetrahydrofolate + NAD(+). (2) uridine(54) in tRNA + (6R)-5,10-methylene-5,6,7,8-tetrahydrofolate + NADPH + H(+) = 5-methyluridine(54) in tRNA + (6S)-5,6,7,8-tetrahydrofolate + NADP(+)
- TrmJ, tRNA-C32,U32 (ribose-2'-O)-methylase TrmJ or a related methyltransferase (COG0565; EC 2.1.1.200): CCE_RS14180 (WP_009547694.1, 247 aa)
  (1) cytidine(32) in tRNA + S-adenosyl-L-methionine = 2'-O-methylcytidine(32) in tRNA + S-adenosyl-L-homocysteine + H(+). (2) uridine(32) in tRNA + S-adenosyl-L-methionine = 2'-O-methyluridine(32) in tRNA + S-adenosyl-L-homocysteine + H(+)
- Dcm, tRNA-C38 C5-methylase DNMT2/TRDMT1 (COG0270; EC 2.1.1.204): CCE_RS05755 (WP_009544042.1, 349 aa), CCE_RS12075 (WP_009544758.1, 430 aa), CCE_RS15125 (WP_009547515.1, 344 aa), CCE_RS16400 (WP_009545357.1, 461 aa), CCE_RS18875 (WP_009543915.1, 427 aa), CCE_RS21235 (WP_009543436.1, 729 aa), CCE_RS22320 (WP_009543216.1, 319 aa)
  cytidine(38) in tRNA + S-adenosyl-L-methionine = 5-methylcytidine(38) in tRNA + S-adenosyl-L-homocysteine + H(+)
- CmoB, tRNA-U34 carboxymethyltransferase CmoB (COG0500; EC 2.5.1.-): CCE_RS02465 (WP_009546596.1, 227 aa), CCE_RS13580 (WP_009547339.1, 420 aa)
- CmoM, tRNA-U34 5-carboxymethoxyuridine methylase CmoM (COG2227; EC:2.1.1.-): CCE_RS00680 (WP_009543064.1, 225 aa), CCE_RS01510 (WP_009546807.1, 229 aa), CCE_RS02955 (WP_009547821.1, 250 aa), CCE_RS04685 (WP_009547115.1, 401 aa), CCE_RS09930 (WP_009546848.1, 219 aa)
- TapT, tRNA-U47 aminocarboxypropyltransferase TapT (COG1187; EC:2.5.1.25): CCE_RS21215 (WP_009543440.1, 259 aa), CCE_RS22160 (WP_009543247.1, 206 aa)
  a uridine in tRNA + S-adenosyl-L-methionine = a 3-[(3S)-3-amino-3-carboxypropyl]uridine in tRNA + S-methyl-5'-thioadenosine + H(+)
- TrmL, tRNA(Leu) C34 or U34 (ribose-2'-O)-methylase TrmL, contains SPOUT domain (COG0219; EC 2.1.1.207): CCE_RS03430 (WP_009545961.1, 153 aa)
  (1) cytidine(34) in tRNA + S-adenosyl-L-methionine = 2'-O-methylcytidine(34) in tRNA + S-adenosyl-L-homocysteine + H(+). (2) 5-carboxymethylaminomethyluridine(34) in tRNA(Leu) + S-adenosyl-L-methionine = 5-carboxymethylaminomethyl-2'-O-methyluridine(34) in tRNA(Leu) + S-adenosyl-L-homocysteine + H(+)
- TrmN6, tRNA1(Val) A37 N6-methylase TrmN6 (COG4123; EC 2.1.1.223): CCE_RS02500 (WP_009546603.1, 284 aa)
  adenosine(37) in tRNA1(Val) + S-adenosyl-L-methionine = N(6)-methyladenosine(37) in tRNA1(Val) + S-adenosyl-L-homocysteine + H(+)
- TrmR, tRNA 5-hydroxyU34 O-methylase TrmR/YrrM (COG4122; EC 2.1.1.-): CCE_RS02450 (WP_009546593.1, 249 aa), CCE_RS13470 (WP_009547317.1, 216 aa), CCE_RS14760 (WP_009547443.1, 277 aa), CCE_RS22040 (WP_009543271.1, 220 aa)
- Trm1, tRNA-G26 N,N-dimethylase Trm1 (COG1867; EC 2.1.1.216): CCE_RS07370 (WP_009544364.1, 383 aa)
  guanosine(26) in tRNA + 2 S-adenosyl-L-methionine = N(2)-dimethylguanosine(26) in tRNA + 2 S-adenosyl-L-homocysteine + 2 H(+)
- Trm14, tRNA-G6 N2-methylase Trm14 (COG0116; EC 2.1.1.256): CCE_RS22230 (WP_009543233.1, 375 aa)
  guanosine(6) in tRNA + S-adenosyl-L-methionine = N(2)-methylguanosine(6) in tRNA + S-adenosyl-L-homocysteine + H(+)
- TruA, tRNA-U38,U39,U40 pseudouridine synthase TruA (COG0101; EC 5.4.99.12): CCE_RS19090 (WP_009543873.1, 286 aa)
  uridine(38/39/40) in tRNA = pseudouridine(38/39/40) in tRNA
- TruB, tRNA-U55 pseudouridine synthase TruB (COG0130; EC 5.4.99.25): CCE_RS09030 (WP_009545715.1, 297 aa)
  uridine(55) in tRNA = pseudouridine(55) in tRNA
Not found in this genome: TcdA (COG1179), Bud32 (COG3642), Pcc1 (COG2892), Trm11 (COG1041), CCA1 (COG1746), Cgi121 (COG1617), Pus10 (COG1258), SEN2 (COG1676), Tan1 (COG1818), Thg1 (COG4021), TiaS (COG1571), TmcA (COG1444), TmcAL (COG1323), Trl1 (COG5324), Trm7 (COG0293), TrmK (COG2384), TrmO (COG1720), TrmY (COG1901), Trm10 (COG2419), TruD (COG0585), Tyw1 (COG0731), Tyw3 (COG1590),  (COG2117)

Pathway or system: tRNA modification.
